A KEGG organism pathway
Organism: Shewanella psychrophila (Prokaryotes > Bacteria > other Gammaproteobacteria > Shewanella)
Derived from the reference map by orthology, which does not show that the pathway is active here.

[Reaction sequence 1]
1. D-Glucose 1-phosphate => dTDP-glucose. dTTP + D-Glucose 1-phosphate <=> Diphosphate + dTDP-glucose (R02328, EC 2.7.7.24). Catalysed by glucose-1-phosphate thymidylyltransferase: Sps_03696, Sps_03729.
2. dTDP-glucose => dTDP-4-oxo-6-deoxy-D-glucose. dTDP-glucose <=> dTDP-4-oxo-6-deoxy-D-glucose + H2O (R06513, EC 4.2.1.46). Catalysed by dTDP-glucose 4,6-dehydratase: Sps_00148, Sps_03733.
3. dTDP-4-oxo-6-deoxy-D-glucose <=> dTDP-4-dehydro-beta-L-rhamnose (R06514, EC 5.1.3.13). Catalysed by dTDP-4-dehydrorhamnose 3,5-epimerase: Sps_00149.
4. dTDP-4-dehydro-beta-L-rhamnose => dTDP-L-rhamnose. dTDP-L-rhamnose + NADP+ <=> dTDP-4-dehydro-beta-L-rhamnose + NADPH + H+ (R02777, EC 1.1.1.133). Catalysed by dTDP-4-dehydrorhamnose reductase: Sps_00147.

[Compounds on the reference map, across all species]
D-Glucose 1-phosphate; dTDP-4-dehydro-beta-L-rhamnose; dTDP-glucose; dTDP-6-deoxy-beta-L-talose; dTDP-L-rhamnose; dTDP-4-amino-4,6-dideoxy-D-glucose; dTDP-D-glucuronate; dTDP-3,4-dioxo-2,6-dideoxy-D-glucose; dTDP-D-fucose; dTDP-4-dimethylamino-4,6-dideoxy-5-C-methyl-D-allose; dTDP-4-oxo-5-C-methyl-L-rhamnose; dTDP-4-amino-4,6-dideoxy-5-C-methyl-D-allose; dTDP-4-oxo-6-deoxy-D-glucose; dTDP-3-oxo-6-deoxy-D-glucose; dTDP-3-oxo-4,6-dideoxy-D-glucose; dTDP-3-amino-3,4,6-trideoxy-D-glucose; dTDP-D-desosamine; dTDP-6-deoxy-D-allose; dTDP-3-methyl-4-oxo-2,6-dideoxy-L-allose; dTDP-L-mycarose; Maltol; dTDP-L-megosamine; dTDP-L-olivose; dTDP-L-oleandrose; dTDP-4-oxo-2,6-dideoxy-D-glucose; dTDP-3-amino-3,6-dideoxy-D-glucose; dTDP-4-oxo-6-deoxy-D-allose; dTDP-4-oxo-2,6-dideoxy-L-mannose; dTDP-4-oxo-2,6-dideoxy-D-allose; dTDP-D-mycaminose; dTDP-3-amino-2,3,6-trideoxy-4-keto-D-glucose; dTDP-5-dimethyl-L-lyxose; dTDP-3-oxo-2,6-dideoxy-D-glucose; dTDP-2,6-dideoxy-D-kanosamine; dTDP-D-angolosamine; dTDP-4-oxo-2,3,6-trideoxy-D-glucose; dTDP-4-amino-2,3,4,6-tetradeoxy-D-glucose; dTDP-D-forosamine; dTDP-3-methyl-4-oxo-2,6-dideoxy-D-glucose; dTDP-3-amino-3,6-dideoxy-alpha-D-galactopyranose; dTDP-3-dimethylamino-3,6-dideoxy-alpha-D-galactopyranose; dTDP-3-dehydro-6-deoxy-alpha-D-galactopyranose; dTDP-3-acetamido-3,6-dideoxy-alpha-D-galactopyranose; dTDP-alpha-D-fucofuranose; dTDP-3-O-methyl-4-oxo-2,6-dideoxy-L-mannose; dTDP-3-N,N-dimethylamino-2,3,6-trideoxy-4-keto-D-glucose; dTDP-3-N,N-dimethylamino-4-oxo-2,3,6-trideoxy-L-allose; dTDP-4-hydroxyamino-4,6-dideoxy-alpha-D-glucose; dTDP-4-deoxy-4-thio-alpha-D-digitoxose; dTDP-3-O-methyl-beta-L-rhamnose; dTDP-4-oxo-alpha-D-xylose; dTDP-4-oxo-2-deoxy-alpha-D-pentos-2-ene; dTDP-4-oxo-2-deoxy-beta-L-xylose; dTDP-4-amino-2,4-dideoxy-beta-L-xylose; dTDP-4-methylamino-2,4-dideoxy-beta-L-xylose; dTDP-4-ethylamino-3-O-methyl-2,4-dideoxy-L-threo-pentopyranose; dTDP-3-methyl-4-oxo-alpha-D-ribopyranose; dTDP-madurosamine

Name of this pathway: Polyketide sugar unit biosynthesis - Shewanella psychrophila
KEGG pathway spsw00523
Class: Metabolism > Metabolism of terpenoids and polyketides

[Modules complete in this genome]
  dTDP-L-Rha biosynthesis, Glc-1P => dTDP-L-Rha (M00793)

[Related pathways]
  Novobiocin biosynthesis; Amino sugar and nucleotide sugar metabolism; Streptomycin biosynthesis
